Na+-translocating Fd:NADH oxidoreductase in Thermosediminibacter oceani DSM 16646

Genome GCF_000144645.1 (Clostridia); 6 of 6 orthologous groups present.

- RnfA, Na+-translocating ferredoxin:NAD+ oxidoreductase RNF, RnfA subunit (COG4657; EC 7.2.1.2): TOCE_RS03525 (WP_013275518.1, 194 aa)
  2 reduced [2Fe-2S]-[ferredoxin] + Na(+)(in) + NAD(+) + H(+) = 2 oxidized [2Fe-2S]-[ferredoxin] + Na(+)(out) + NADH
- RnfB, Na+-translocating ferredoxin:NAD+ oxidoreductase RNF, RnfB subunit (COG2878; EC 7.2.1.2): TOCE_RS03530 (WP_013275519.1, 345 aa)
  2 reduced [2Fe-2S]-[ferredoxin] + Na(+)(in) + NAD(+) + H(+) = 2 oxidized [2Fe-2S]-[ferredoxin] + Na(+)(out) + NADH
- RnfC, Na+-translocating ferredoxin:NAD+ oxidoreductase  RNF, RnfC subunit (COG4656; EC 7.2.1.2): TOCE_RS02840 (WP_013275383.1, 441 aa), TOCE_RS03505 (WP_013275514.1, 438 aa), TOCE_RS08445 (WP_013276442.1, 429 aa)
  2 reduced [2Fe-2S]-[ferredoxin] + Na(+)(in) + NAD(+) + H(+) = 2 oxidized [2Fe-2S]-[ferredoxin] + Na(+)(out) + NADH
- RnfD, Na+-translocating ferredoxin:NAD+ oxidoreductase  RNF, RnfD subunit (COG4658; EC 7.2.1.2): TOCE_RS03510 (WP_013275515.1, 307 aa)
  2 reduced [2Fe-2S]-[ferredoxin] + Na(+)(in) + NAD(+) + H(+) = 2 oxidized [2Fe-2S]-[ferredoxin] + Na(+)(out) + NADH
- RnfE, Na+-translocating ferredoxin:NAD+ oxidoreductase  RNF, RnfE subunit (COG4660; EC 7.2.1.2): TOCE_RS03520 (WP_013275517.1, 204 aa)
  2 reduced [2Fe-2S]-[ferredoxin] + Na(+)(in) + NAD(+) + H(+) = 2 oxidized [2Fe-2S]-[ferredoxin] + Na(+)(out) + NADH
- RnfG, Na+-translocating ferredoxin:NAD+ oxidoreductase RNF, RnfG subunit (COG4659; EC 7.2.1.2): TOCE_RS03515 (WP_013275516.1, 180 aa)
  2 reduced [2Fe-2S]-[ferredoxin] + Na(+)(in) + NAD(+) + H(+) = 2 oxidized [2Fe-2S]-[ferredoxin] + Na(+)(out) + NADH
